Amino Acid Metabolism in Thauera chlorobenzoica 3CB1
Subsystem of EMBL GEMs Thauera chlorobenzoica 3CB1, a genome-scale metabolic model of Thauera chlorobenzoica 3CB1. It holds 3 reactions and 4 genes.
The model file names no subsystems; reactions are grouped by the subsystem or pathway that their identifiers have in BiGG, VMH, KEGG or MetaCyc, so a group may be only a fragment of its pathway.

1. L-alanine dehydrogenase, EC 1.4.1.1
   L-Alanine + H2O + NAD+ => H+ + NADH + Ammonium + Pyruvate  (cytosol)
   Genes: WP_075149148.1

2. PUTA3, EC 1.2.1.88
   L-Glutamate 5-semialdehyde + H2O + NAD+ => L-Glutamate + 2 H+ + NADH  (cytosol)
   Genes: WP_075148362.1

3. Ornithine transacetylase, EC 2.3.1.35
   N2-Acetyl-L-ornithine + L-Glutamate <=> N-Acetyl-L-glutamate + Ornithine  (cytosol)
   Genes: WP_075147354.1 or WP_075148605.1

Genes: WP_075149148.1, WP_075147354.1, WP_075148605.1, WP_075148362.1